Organism: Rhodococcus xishaensis. Proteins placed by automatic annotation (unreviewed entries).

Sub-pathway: 2-hydroxy-3-oxobutyl phosphate from D-ribulose 5-phosphate
Step 1 of 1: 3,4-dihydroxy-2-butanone-4-phosphate synthase (EC 4.1.99.12); GTP cyclohydrolase II (EC 3.5.4.25). Genes: ribBA (EGT50_06175, A0A3S3AMF2)
  D-ribulose 5-phosphate = (2S)-2-hydroxy-3-oxobutyl phosphate + formate + H(+) [RHEA:18457]
  GTP + 4 H2O = 2,5-diamino-6-hydroxy-4-(5-phosphoribosylamino)-pyrimidine + formate + 2 phosphate + 3 H(+) [RHEA:23704]

Sub-pathway: 5-amino-6-(D-ribitylamino)uracil from GTP
Step 2 of 4: diaminohydroxyphosphoribosylaminopyrimidine deaminase (EC 3.5.4.26); 5-amino-6-(5-phosphoribosylamino)uracil reductase (EC 1.1.1.193). Genes: ribD (EGT50_06165, A0A438AZD5)
  2,5-diamino-6-hydroxy-4-(5-phosphoribosylamino)-pyrimidine + H2O + H(+) = 5-amino-6-(5-phospho-D-ribosylamino)uracil + NH4(+) [RHEA:21868]
  5-amino-6-(5-phospho-D-ribitylamino)uracil + NADP(+) = 5-amino-6-(5-phospho-D-ribosylamino)uracil + NADPH + H(+) [RHEA:17845]

Sub-pathway: riboflavin from 2-hydroxy-3-oxobutyl phosphate and 5-amino-6-(D-ribitylamino)uracil
Step 1 of 2: 6,7-dimethyl-8-ribityllumazine synthase (EC 2.5.1.78). Genes: ribH (EGT50_06180, A0A3S3CRQ7)
  (2S)-2-hydroxy-3-oxobutyl phosphate + 5-amino-6-(D-ribitylamino)uracil = 6,7-dimethyl-8-(1-D-ribityl)lumazine + phosphate + 2 H2O + H(+) [RHEA:26152]

Pathway: riboflavin biosynthesis (cofactor biosynthesis) in Rhodococcus xishaensis.
